Pathway: Insect hormone biosynthesis - Drosophila willistoni
KEGG pathway dwi00981
Organism: Drosophila willistoni (Eukaryotes > Animals > Insects > Diptera)
Genes are placed on KEGG's reference pathway by orthology. The organism may not use every step.
Class: Metabolism > Metabolism of terpenoids and polyketides

[Molting hormone biosynthesis, insects, 2,22,25-trideoxyecdysone => ecdysone => 20-hydroxyecdysone (module M01013, complete in this genome)]
(1) 2,22,25-Trideoxyecdysone <=> 2,22-Dideoxyecdysone (R08133, EC 1.14.-.-). Catalysed by ecdysteroid 25-hydroxylase: phtm (6648608).
(2) 2,22-Dideoxyecdysone => 2-Deoxyecdysone. 2,22-Dideoxyecdysone + Oxygen + 2 Reduced adrenal ferredoxin + 2 H+ <=> 2-Deoxyecdysone + 2 Oxidized adrenal ferredoxin + H2O (R08134, EC 1.14.15.44). Catalysed by 3-dehydro-2,22-dideoxyecdysone 22-hydroxylase: dib (6645984).
(3) 2-Deoxyecdysone <=> Ecdysone (R08135, EC 1.14.-.-). Catalysed by ecdysteroid 2-hydroxylase: sad (6651019).
(4) Ecdysone => 20-Hydroxyecdysone. Ecdysone + Reduced acceptor + Oxygen <=> 20-Hydroxyecdysone + Acceptor + H2O (R02374, EC 1.14.99.22). Catalysed by ecdysone 20-monooxygenase: shd (6651961).

[Juvenile hormone biosynthesis, insects, farnesyl-PP => juvenile hormone III (module M01047, partly present)]
(1) trans,trans-Farnesyl diphosphate => (2E,6E)-Farnesol. trans,trans-Farnesyl diphosphate + 2 H2O <=> (2E,6E)-Farnesol + 2 Orthophosphate (R08144, EC 3.1.3.-). Catalysed by farnesyl diphosphate phosphatase: 6641439, 6648791, 6648792.
(2) (2E,6E)-Farnesol => 2-trans,6-trans-Farnesal. (2E,6E)-Farnesol + NADP+ <=> 2-trans,6-trans-Farnesal + NADPH + H+ (R03264, EC 1.1.1.216). Catalysed by NADP+-dependent farnesol dehydrogenase: 124459669, 124459754, 124459755, 124459756, 124460518, 124460575, 6641480, 6641481, 6642370, 6644628, 6644789, 6650327, 6650328, 6650586, 6650587, 6650969, 6652811, 6653036.
(3) 2-trans,6-trans-Farnesal => Farnesoic acid. 2-trans,6-trans-Farnesal + NAD+ + H2O <=> Farnesoic acid + NADH + H+ (R08146, EC 1.2.1.3). Catalysed by aldehyde dehydrogenase (NAD+): Aldh (6643827), 6646977.
(4) Farnesoic acid => Methyl farnesoate. Farnesoic acid + S-Adenosyl-L-methionine <=> Methyl farnesoate + S-Adenosyl-L-homocysteine (R08147, EC 2.1.1.325). Catalysed by juvenile hormone-III synthase: jhamt (6643814).
(5) Methyl farnesoate => Juvenile hormone III. Reaction R08148. No gene is listed for this step.
(6) From the product of step 3: Farnesoic acid => Juvenile hormone III acid. Reaction R10925. No gene is listed for this step.
(7) Juvenile hormone III acid => Juvenile hormone III. Juvenile hormone III acid + S-Adenosyl-L-methionine <=> Juvenile hormone III + S-Adenosyl-L-homocysteine (R08151, EC 2.1.1.325). Catalysed by juvenile hormone-III synthase: jhamt.

[Further reactions]
- Juvenile hormone III => Juvenile hormone III acid. Juvenile hormone III + H2O <=> Juvenile hormone III acid + Methanol (R08149, EC 3.1.1.59). Catalysed by juvenile-hormone esterase: Jhedup (124460021), 26529390, 26529636, 26529934, 6640104, 6640209, 6640210, 6640211, 6640534, Jhe (6640538), 6642291, 6642292, 6652305.
- Juvenile hormone III acid => (10S)-Juvenile hormone III acid diol. Juvenile hormone III acid + H2O <=> (10S)-Juvenile hormone III acid diol (R08152). Catalysed by juvenile hormone epoxide hydrolase: Jheh1 (6638507), Jheh2 (6638508), Jheh3 (6638509).
- Juvenile hormone III => (10S)-Juvenile hormone III diol. Juvenile hormone III + H2O <=> (10S)-Juvenile hormone III diol (R08153). Catalysed by juvenile hormone epoxide hydrolase: Jheh1, Jheh2, Jheh3.
- (10S)-Juvenile hormone III diol => (10S)-Juvenile hormone III acid diol. (10S)-Juvenile hormone III diol + H2O <=> (10S)-Juvenile hormone III acid diol + Methanol (R08150, EC 3.1.1.59). Catalysed by juvenile-hormone esterase: Jhedup, 26529390, 26529636, 26529934, 6640104, 6640209, 6640210, 6640211, 6640534, Jhe, 6642291, 6642292, 6652305.
- Ecdysone => 3-Dehydroecdysone. Ecdysone + Oxygen <=> 3-Dehydroecdysone + Hydrogen peroxide (R02373, EC 1.1.3.16). Catalysed by ecdysone oxidase: 6641390.
- 20-Hydroxyecdysone <=> 20,26-Dihydroxyecdysone (R08143, EC 1.14.-.-). Catalysed by 26-hydroxylase: Cyp18a1 (6648609).
- Cholesterol => 7-Dehydrocholesterol. Cholesterol + Oxygen + NADH + H+ <=> 7-Dehydrocholesterol + NAD+ + 2 H2O (R11007, EC 1.14.19.21). Catalysed by cholesterol 7-desaturase: nvd (6648040).
- 7-Dehydrocholesterol <=> 14alpha-Hydroxy-5beta-cholest-7-ene-3,6-dione (R08132). Catalysed by cytochrome P450 family 307 subfamily A: spo (6639389), 6648039.
- 14alpha-Hydroxy-5beta-cholest-7-ene-3,6-dione <=> 2,22-Dideoxy-3-dehydroecdysone (R08136, EC 1.14.-.-). Catalysed by ecdysteroid 25-hydroxylase: phtm.
- 2,22-Dideoxy-3-dehydroecdysone => 3-Dehydro-2-deoxyecdysone. 2,22-Dideoxy-3-dehydroecdysone + Oxygen + 2 Reduced adrenal ferredoxin + 2 H+ <=> 3-Dehydro-2-deoxyecdysone + 2 Oxidized adrenal ferredoxin + H2O (R08138, EC 1.14.15.44). Catalysed by 3-dehydro-2,22-dideoxyecdysone 22-hydroxylase: dib.
- 3-Dehydro-2-deoxyecdysone <=> 3-Dehydroecdysone (R08139, EC 1.14.-.-). Catalysed by ecdysteroid 2-hydroxylase: sad.
- Cholesterol => 7-Dehydrocholesterol. Cholesterol + Oxygen + NADPH + H+ <=> 7-Dehydrocholesterol + NADP+ + 2 H2O (R11008, EC 1.14.19.21). Catalysed by cholesterol 7-desaturase: nvd.

[Modules complete in this genome]
- Molting hormone biosynthesis, insects, 2,22,25-trideoxyecdysone => ecdysone => 20-hydroxyecdysone (M01013)
